Regulon: Achn015881 targets (part 3 of 6)
Species: Actinidia chinensis
Database: PlantRegMap
Method: promoter scan with the factor's binding motif, no further support

Genes with the motif in their promoter, continued:
Achn171441, Achn326441, Achn083951, Achn146431, Achn289121, Achn021541, Achn208721, Achn346621, Achn080231, Achn024271, Achn359901, Achn145131, Achn105701, Achn333901, Achn242731, Achn141161, Achn017501, Achn065751, Achn037121, Achn390221, Achn287001, Achn294661, Achn141421, Achn365941, Achn107491,
Achn092121, Achn315521, Achn203731, Achn120131, Achn188711, Achn290631, Achn281631, Achn187821, Achn119251, Achn063211, Achn101541, Achn326461, Achn218371, Achn168081, Achn319211, Achn339681, Achn044661, Achn208561, Achn014561, Achn198701, Achn109791, Achn312201, Achn026781, Achn296141, Achn189531,
Achn348641, Achn232241, Achn116921, Achn010541, Achn073711, Achn218991, Achn019201, Achn001411, Achn037611, Achn300161, Achn328791, Achn336161, Achn175301, Achn329091, Achn217791, Achn261341, Achn080911, Achn237071, Achn339471, Achn138501, Achn225181, Achn051281, Achn250091, Achn055091, Achn332831,
Achn174411, Achn141541, Achn264801, Achn080311, Achn086641, Achn014231, Achn278991, Achn221861, Achn255331, Achn161861, Achn248441, Achn027351, Achn308841, Achn076091, Achn309191, Achn076511, Achn126901, Achn049021, Achn232901, Achn140621, Achn135421, Achn246651, Achn170471, Achn286451, Achn173481,
Achn002381, Achn042061, Achn362791, Achn184521, Achn057871, Achn237791, Achn246491, Achn045411, Achn002681, Achn312441, Achn070781, Achn061111, Achn305071, Achn374031, Achn386691, Achn014641, Achn183681, Achn173711, Achn335361, Achn159901, Achn270381, Achn358051, Achn009911, Achn275341, Achn028961,
Achn276361, Achn037181, Achn146261, Achn245461, Achn060291, Achn084941, Achn223551, Achn077991, Achn237181, Achn049941, Achn157401, Achn072531, Achn157931, Achn175211, Achn010821, Achn264101, Achn220011, Achn300811, Achn137481, Achn388401, Achn041421, Achn101871, Achn082591, Achn136501, Achn278791,
Achn095251, Achn305781, Achn292191, Achn229671, Achn368591, Achn015421, Achn028911, Achn264931, Achn212741, Achn144841, Achn335841, Achn225661, Achn224681, Achn187981, Achn210361, Achn361871, Achn261131, Achn390341, Achn082291, Achn376121, Achn288641, Achn029761, Achn351971, Achn220871, Achn160651,
Achn019861, Achn144801, Achn013201, Achn054201, Achn306611, Achn262021, Achn091951, Achn158211, Achn108601, Achn077381, Achn115601, Achn025921, Achn168401, Achn157051, Achn003851, Achn063891, Achn281481, Achn014081, Achn326901, Achn320481, Achn354361, Achn300871, Achn003681, Achn104681, Achn340491,
Achn025031, Achn133891, Achn273771, Achn105841, Achn262171, Achn317271, Achn030801, Achn350111, Achn041641, Achn339411, Achn372061, Achn195091, Achn044881, Achn115891, Achn195931, Achn357351, Achn320471, Achn302761, Achn287701, Achn095191, Achn222041, Achn100321, Achn388291, Achn055891, Achn354411,
Achn138471, Achn267011, Achn266991, Achn080441, Achn160451, Achn247191, Achn292001, Achn383781, Achn079421, Achn222091, Achn290121, Achn202351, Achn125731, Achn386381, Achn147221, Achn077301, Achn055331, Achn079231, Achn110231, Achn382301, Achn032921, Achn179261, Achn201721, Achn057671, Achn050461,
Achn068321, Achn071741, Achn128531, Achn169551, Achn236191, Achn286111, Achn224411, Achn201691, Achn099171, Achn370971, Achn070711, Achn317521, Achn342631, Achn279061, Achn073691, Achn102571, Achn051541, Achn360741, Achn261791, Achn242131, Achn301591, Achn204841, Achn126591, Achn220391, Achn246911,
Achn032071, Achn182121, Achn037051, Achn367801, Achn101031, Achn215261, Achn104761, Achn301861, Achn244411, Achn151761, Achn070761, Achn054581, Achn088581, Achn381661, Achn000951, Achn061391, Achn265981, Achn329431, Achn241881, Achn110671, Achn199971, Achn290021, Achn315431, Achn346371, Achn015051,
Achn286351, Achn170031, Achn231201, Achn207701, Achn225751, Achn010841, Achn119181, Achn289071, Achn250301, Achn125381, Achn305371, Achn037431, Achn078381, Achn213311, Achn270701, Achn357901, Achn302491, Achn079601, Achn269531, Achn157311, Achn104231, Achn117871, Achn065001, Achn170721, Achn030401,
Achn338271, Achn326521, Achn084191, Achn136041, Achn301651, Achn190271, Achn265131, Achn196521, Achn174551, Achn122601, Achn137391, Achn171381, Achn278591, Achn322401, Achn048851, Achn283871, Achn247461, Achn320111, Achn337061, Achn162241, Achn351991, Achn084621, Achn028631, Achn098101, Achn362311,
Achn257171, Achn292661, Achn104961, Achn223921, Achn371531, Achn230751, Achn157871, Achn282751, Achn302961, Achn130501, Achn318791, Achn140191, Achn105541, Achn057721, Achn236611, Achn339501, Achn294631, Achn235351, Achn030891, Achn367821, Achn377321, Achn084821, Achn030341, Achn235751, Achn016321,
Achn244531, Achn367711, Achn235171, Achn220371, Achn287341, Achn299361, Achn350471, Achn129321, Achn303131, Achn029711, Achn120761, Achn161031, Achn122051, Achn146931, Achn015601, Achn275331, Achn236151, Achn323631, Achn030551, Achn111051, Achn277841, Achn375971, Achn160211, Achn298821, Achn138941,
Achn277391, Achn381191, Achn188251, Achn207801, Achn173621, Achn129181, Achn058421, Achn032591, Achn297811, Achn338721, Achn141311, Achn037701, Achn267961, Achn328211, Achn358781, Achn389871, Achn070041, Achn260831, Achn036041, Achn008651, Achn049751, Achn303241, Achn255201, Achn311531, Achn301691,
Achn357401, Achn381441, Achn060961, Achn332041, Achn071661, Achn239291, Achn284121, Achn182731, Achn360931, Achn019521, Achn144931, Achn340921, Achn288501, Achn265621, Achn214511, Achn230331, Achn355051, Achn254671, Achn151351, Achn380001, Achn304821, Achn327071, Achn312291, Achn180921, Achn326241,
Achn284721, Achn073591, Achn068471, Achn276761, Achn245191, Achn309791, Achn362691, Achn372941, Achn181651, Achn140281, Achn068351, Achn185041, Achn212911, Achn377351, Achn357471, Achn029141, Achn386291, Achn008811, Achn252651, Achn197501, Achn002151, Achn264621, Achn348151, Achn236471, Achn344411,
Achn382651, Achn172591, Achn108821, Achn263481, Achn184421, Achn378611, Achn242371, Achn114161, Achn061511, Achn308921, Achn286121, Achn210751, Achn040611, Achn327691, Achn012821, Achn019601, Achn289841, Achn221741, Achn189161, Achn133181, Achn106201, Achn148261, Achn297461, Achn234641, Achn046081,
Achn272791, Achn199611, Achn242761, Achn258151, Achn110171, Achn139571, Achn325961, Achn147691, Achn152561, Achn300261, Achn070651, Achn272161, Achn201781, Achn335721, Achn125001, Achn299081, Achn305671, Achn171931, Achn284111, Achn295961, Achn025981, Achn073741, Achn096421, Achn183991, Achn243511,
Achn199131, Achn118251, Achn178991, Achn036631, Achn222421, Achn383971, Achn178461, Achn163451, Achn322171, Achn236161, Achn019551, Achn365361, Achn176871, Achn303031, Achn256131, Achn116111, Achn013101, Achn207571, Achn160031, Achn299841, Achn076901, Achn083301, Achn064141, Achn042351, Achn122261,
Achn312191, Achn142451, Achn388561, Achn278611, Achn056811, Achn047601, Achn358871, Achn183431, Achn143541, Achn158041, Achn011521, Achn261671, Achn061031, Achn023711, Achn082251, Achn048101, Achn250511, Achn205111, Achn208991, Achn346811, Achn306481, Achn160671, Achn073261, Achn149131, Achn333221,
Achn315541, Achn215611, Achn162191, Achn198991, Achn019001, Achn079191, Achn333361, Achn331661, Achn174111, Achn045501, Achn196871, Achn296161, Achn221781, Achn063831, Achn004101, Achn098551, Achn179081, Achn184711, Achn215501, Achn099921, Achn027911, Achn388951, Achn274121, Achn048121, Achn130081,
Achn120751, Achn304471, Achn347031, Achn129261, Achn193651, Achn344201, Achn131431, Achn199241, Achn150711, Achn193961, Achn049311, Achn252841, Achn058841, Achn388071, Achn290251, Achn139511, Achn071041, Achn337651, Achn048331, Achn329511, Achn239921, Achn100031, Achn083621, Achn019491, Achn279191,
Achn072241, Achn331261, Achn025601, Achn288161, Achn315801, Achn138481, Achn123781, Achn344491, Achn331521, Achn006891, Achn360291, Achn215941, Achn019401, Achn061851, Achn049231, Achn299171, Achn234191, Achn299101, Achn264921, Achn142781, Achn340591, Achn083561, Achn318411, Achn130951, Achn067611,
Achn006471, Achn241861, Achn147551, Achn118621, Achn165541, Achn165391, Achn257941, Achn283851, Achn006561, Achn008671, Achn220651, Achn342351, Achn309021, Achn161461, Achn075811, Achn049801, Achn229511, Achn120251, Achn311771, Achn091961, Achn385531, Achn336561, Achn264181, Achn117301, Achn139241,
Achn295121, Achn340691, Achn366101, Achn279781, Achn082381, Achn015691, Achn316021, Achn304511, Achn333881, Achn078281, Achn377591, Achn237961, Achn196631, Achn364801, Achn172111, Achn306791, Achn091251, Achn238461, Achn252101, Achn100911, Achn089181, Achn310181, Achn299851, Achn018121, Achn290831,
Achn003501, Achn233981, Achn212601, Achn343181, Achn267461, Achn325001, Achn250491, Achn077661, Achn211791, Achn243331, Achn231611, Achn241411, Achn343931, Achn220931, Achn168361, Achn120191, Achn035581, Achn143561, Achn356751, Achn175351, Achn065161, Achn257361, Achn000961, Achn129691, Achn124741,
Achn292221, Achn265401, Achn290341, Achn283271, Achn097041, Achn321061, Achn159911, Achn129041, Achn335381, Achn373681, Achn235491, Achn272111, Achn384181, Achn184661, Achn291201, Achn369721, Achn063021, Achn033021, Achn088331, Achn354201, Achn216391, Achn117231, Achn159511, Achn151931, Achn133691,
Achn107051, Achn154501, Achn241471, Achn318061, Achn330831, Achn131491, Achn128271, Achn291421, Achn144921, Achn166131, Achn087101, Achn122001, Achn211951, Achn208001, Achn042511, Achn162851, Achn337831, Achn027731, Achn294941, Achn235811, Achn036181, Achn108631, Achn126751, Achn157821, Achn065981,
Achn367061, Achn150961, Achn091981, Achn378821, Achn280351, Achn263421, Achn067381, Achn058301, Achn269741, Achn337351, Achn372141, Achn375681, Achn011301, Achn265351, Achn310651, Achn300671, Achn308931, Achn297541, Achn295221, Achn189381, Achn056441, Achn255801, Achn343351, Achn239971, Achn294371,
Achn094081, Achn050371, Achn234991, Achn367101, Achn214301, Achn367901, Achn264061, Achn100401, Achn175661, Achn279171, Achn267171, Achn196981, Achn066721, Achn355801, Achn281931, Achn176611, Achn325821, Achn124021, Achn254621, Achn219661, Achn038451, Achn075831, Achn055851, Achn200031, Achn340431,
Achn099391, Achn287961, Achn351641, Achn067441, Achn279921, Achn117161, Achn058581, Achn358571, Achn295361, Achn179881, Achn034511, Achn222811, Achn196931, Achn349091, Achn066351, Achn069751, Achn172531, Achn090721, Achn225951, Achn109681, Achn274831, Achn273651, Achn073671, Achn067171, Achn019251,
Achn264051, Achn174311, Achn355461, Achn246671, Achn251091, Achn089281, Achn359161, Achn317761, Achn382871, Achn362171, Achn372931, Achn369461, Achn186901, Achn311191, Achn259691, Achn194571, Achn127851, Achn355991, Achn168751, Achn305591, Achn170501, Achn245351, Achn208921, Achn236791, Achn204001,
Achn008731, Achn271201, Achn215371, Achn240491, Achn313611, Achn048701, Achn139781, Achn176011, Achn302371, Achn184201, Achn295441, Achn243541, Achn143331, Achn189951, Achn209171, Achn258351, Achn308511, Achn029681, Achn117111, Achn281511, Achn216341, Achn086161, Achn161741, Achn285091, Achn133721,
Achn293951, Achn377531, Achn235951, Achn252071, Achn074071, Achn386301, Achn042691, Achn346151, Achn335271, Achn287911, Achn336921, Achn307411, Achn158921, Achn071311, Achn351401, Achn276831, Achn080601, Achn325091, Achn212431, Achn317741, Achn099091, Achn048581, Achn230711, Achn303701, Achn145181,
Achn234701, Achn380981, Achn187861, Achn140971, Achn146881, Achn068251, Achn169181, Achn155901, Achn221831, Achn022161, Achn162961, Achn320711, Achn074691, Achn352861, Achn274681, Achn017161, Achn194501, Achn121811, Achn199011, Achn263321, Achn152891, Achn053031, Achn367411, Achn375381, Achn244401,
Achn151201, Achn050571, Achn174011, Achn154131, Achn080501, Achn015511, Achn071831, Achn078601, Achn100151, Achn260921, Achn312341, Achn000561, Achn183581, Achn164191, Achn059001, Achn241531, Achn351411, Achn304311, Achn246041, Achn215821, Achn373841, Achn115901, Achn271051, Achn278381, Achn138791,
Achn153471, Achn068631, Achn379901, Achn201131, Achn211671, Achn150001, Achn250061, Achn268111, Achn053351, Achn255221, Achn107011, Achn025231, Achn054001, Achn048061, Achn114731, Achn074901, Achn106831, Achn324661, Achn009461, Achn278601, Achn329441, Achn132871, Achn233551, Achn014881, Achn266711,
Achn221261, Achn172841, Achn143951, Achn007391, Achn278941, Achn186941, Achn330911, Achn127261, Achn380731, Achn210061, Achn287231, Achn208971, Achn255121, Achn248061, Achn205571, Achn115741, Achn382691, Achn294851, Achn268201, Achn119741, Achn251801, Achn244111, Achn014021, Achn080671, Achn385661,
Achn332451, Achn178791, Achn319001, Achn118981, Achn304411, Achn268031, Achn099111, Achn052931, Achn203461, Achn092461, Achn229631, Achn306641, Achn280751, Achn276751, Achn295571, Achn041271, Achn351471, Achn189121, Achn095531, Achn077261, Achn280331, Achn175091, Achn155731, Achn041201, Achn246361,
Achn062241, Achn302221, Achn231211, Achn137801, Achn142281, Achn388981, Achn326411, Achn339481, Achn258811, Achn219341, Achn155851, Achn179421, Achn035401, Achn204801, Achn061731, Achn056921, Achn169831, Achn142261, Achn178861, Achn223641, Achn387791, Achn209681, Achn312241, Achn384171, Achn234291,
Achn358291, Achn317921, Achn320461, Achn056691, Achn072181, Achn114631, Achn071281, Achn071581, Achn172651, Achn383901, Achn156671, Achn156231, Achn074741, Achn281801, Achn103161, Achn259941, Achn061881, Achn149081, Achn038751, Achn227451, Achn374141, Achn067621, Achn066251, Achn137401, Achn284021,
Achn341161, Achn002811, Achn024031, Achn133561, Achn215531, Achn054561, Achn308061, Achn194661, Achn126111, Achn171321, Achn079831, Achn188061, Achn236291, Achn273021, Achn367441, Achn118701, Achn078081, Achn208521, Achn069531, Achn064011, Achn368381, Achn105811, Achn340361, Achn103661, Achn062801,
Achn290031, Achn091061, Achn171551, Achn378261, Achn074571, Achn115301, Achn369541, Achn180871, Achn070771, Achn243631, Achn118461, Achn105671, Achn300361, Achn021391, Achn216501, Achn044041, Achn341711, Achn325761, Achn108801, Achn253781, Achn328071, Achn296881, Achn261261, Achn283511, Achn332121,
Achn360551, Achn077201, Achn295021, Achn073681, Achn224371, Achn182401, Achn163351, Achn364581, Achn001681, Achn298521, Achn204881, Achn150431, Achn316551, Achn243941, Achn026531, Achn112371, Achn222241, Achn099031, Achn094901, Achn273371, Achn085051, Achn190061, Achn218041, Achn217631, Achn327751,
Achn118731, Achn164091, Achn329691, Achn203061, Achn245801, Achn305571, Achn144621, Achn198451, Achn071011, Achn009201, Achn169971, Achn146371, Achn203371, Achn317481, Achn304341, Achn134831, Achn360301, Achn375151, Achn127151, Achn386911, Achn062161, Achn162391, Achn049841, Achn136511, Achn161321,
Achn235131, Achn063431, Achn029581, Achn146041, Achn317821, Achn254931, Achn036161, Achn265821, Achn293741, Achn084491, Achn072411, Achn221601, Achn330661, Achn234541, Achn132971, Achn353861, Achn233581, Achn295531, Achn073601, Achn386781, Achn110521, Achn162281, Achn015581, Achn270781, Achn028751,
Achn084681, Achn236671, Achn012411, Achn327431, Achn117181, Achn282441, Achn322871, Achn089541, Achn367211, Achn005861, Achn151451, Achn132321, Achn306961, Achn235671, Achn244781, Achn060711, Achn163801, Achn093241, Achn101281, Achn225801, Achn142961, Achn172031, Achn373901, Achn381981, Achn104611,
Achn081491, Achn030611, Achn092581, Achn156911, Achn040881, Achn088751, Achn021831, Achn014011, Achn354741, Achn289871, Achn185001, Achn071601, Achn249061, Achn015271, Achn357741, Achn155111, Achn203401, Achn016911, Achn317391, Achn138071, Achn100501, Achn366891, Achn189671, Achn011431, Achn066131,
Achn280791, Achn160241, Achn317661, Achn260441, Achn300851, Achn139251, Achn055561, Achn248791, Achn168051, Achn288711, Achn221171, Achn130061, Achn125951, Achn381241, Achn155341, Achn320821, Achn200441, Achn195751, Achn262751, Achn026521, Achn382861, Achn164211, Achn160501, Achn218031, Achn377881,
Achn304291, Achn033381, Achn274541, Achn106261, Achn014341, Achn175181, Achn239951, Achn186291, Achn167761, Achn149141, Achn376961, Achn187151, Achn118361, Achn143491, Achn035451, Achn049091, Achn274981, Achn230231, Achn000761, Achn170561, Achn225741, Achn308821, Achn182211, Achn102041, Achn257591,
Achn321001, Achn184101, Achn273141, Achn104081, Achn379851, Achn265671, Achn175281, Achn193351, Achn124341, Achn063401, Achn252141, Achn390121, Achn363461, Achn097021, Achn364551, Achn310631, Achn342291, Achn198791, Achn066211, Achn333311, Achn390871, Achn051821, Achn094101, Achn189511, Achn065781,
Achn316051, Achn129471, Achn158221, Achn289351, Achn193801, Achn296911, Achn152621, Achn005441, Achn094561, Achn141361, Achn139091, Achn193601, Achn135161, Achn316331, Achn229151, Achn031241, Achn098001, Achn269201, Achn074541, Achn256701, Achn370891, Achn183861, Achn359481, Achn338931, Achn290051,
Achn166771, Achn276851, Achn369871, Achn167691, Achn287561, Achn029301, Achn034371, Achn301171, Achn217571, Achn248241, Achn280831, Achn281571, Achn276411, Achn384551, Achn016791, Achn320881, Achn048451, Achn320501, Achn167181, Achn065891, Achn115321, Achn354491, Achn216611, Achn152591, Achn000621,
Achn226921, Achn084061, Achn363231, Achn387201, Achn254491, Achn166431, Achn017981, Achn224761, Achn236851, Achn315241, Achn099511, Achn098701, Achn033751, Achn216981, Achn203741, Achn019181, Achn376131, Achn234571, Achn234151, Achn351741, Achn346211, Achn232561, Achn288251, Achn138121, Achn093001,
Achn362351, Achn353131, Achn285731, Achn385331, Achn102811, Achn015241, Achn042211, Achn297761, Achn181081, Achn022971, Achn049731, Achn015521, Achn040971, Achn186761, Achn069731, Achn235881, Achn025291, Achn330951, Achn088611, Achn198751, Achn072981, Achn278701, Achn280441, Achn302041, Achn237101,
Achn281151, Achn043371, Achn149231, Achn294261, Achn110431, Achn354591, Achn253341, Achn196101, Achn015651, Achn130341, Achn315421, Achn333241, Achn100871, Achn172641, Achn074631, Achn162611, Achn051771, Achn205721, Achn005571, Achn216631, Achn018191, Achn352101, Achn350421, Achn272071, Achn374641,
Achn234521, Achn346761, Achn281671, Achn360071, Achn065151, Achn346741, Achn153541, Achn182111, Achn042951, Achn003921, Achn030911, Achn063931, Achn105601, Achn229361, Achn093931, Achn185161, Achn200451, Achn070241, Achn288061, Achn300141, Achn022011, Achn357671, Achn163651, Achn070681, Achn362861,
Achn328451, Achn229851, Achn383151, Achn383701, Achn135281, Achn221751, Achn381711, Achn240331, Achn316751, Achn125181, Achn076811, Achn373891, Achn338171, Achn181781, Achn039211, Achn148721, Achn321931, Achn364991, Achn387641, Achn216931, Achn026411, Achn361791, Achn004201, Achn133751, Achn142581,
Achn312561, Achn027031, Achn141231, Achn049221, Achn032571, Achn159861, Achn367111, Achn201411, Achn092611, Achn379911, Achn350411, Achn290751, Achn311711, Achn283781, Achn005761, Achn142331, Achn323281, Achn186851, Achn329591, Achn384371, Achn377171, Achn090021, Achn352471, Achn287061, Achn038291,
Achn120971, Achn155961, Achn340961, Achn178081, Achn270391, Achn047241, Achn350981, Achn294771, Achn087021, Achn092031, Achn117621, Achn116511, Achn385441, Achn047401, Achn381701, Achn127551, Achn050141, Achn068401, Achn016081, Achn011781, Achn369351, Achn289751, Achn270581, Achn261521, Achn160151,
Achn173851, Achn029561, Achn167201, Achn149251, Achn187851, Achn016471, Achn182391, Achn344861, Achn175721, Achn008631, Achn050701, Achn379131, Achn076441, Achn325681, Achn166081, Achn231551, Achn157641, Achn289961, Achn171101, Achn106721, Achn138921, Achn356281, Achn084891, Achn139541, Achn011931,
Achn181311, Achn263161, Achn114501, Achn319311, Achn252381, Achn387371, Achn300801, Achn247891, Achn312131, Achn029501, Achn198181, Achn096511, Achn042761, Achn332611, Achn035291, Achn169861, Achn317641, Achn077011, Achn084991, Achn210071, Achn053551, Achn142211, Achn247961, Achn137761, Achn045101,
Achn274661, Achn180481, Achn074271, Achn166621, Achn045161, Achn176221, Achn018951, Achn380671, Achn036151, Achn208301, Achn122781, Achn033341, Achn285791, Achn044981, Achn135031, Achn358551, Achn254061, Achn107101, Achn292151, Achn250231, Achn231171, Achn161501, Achn092241, Achn280411, Achn112411,
Achn261801, Achn284431, Achn315121, Achn055381, Achn051601, Achn209101, Achn123411, Achn210281, Achn103521, Achn362991, Achn199311, Achn087961, Achn114351, Achn082881, Achn086541, Achn256241, Achn208781, Achn263391, Achn349431, Achn177691, Achn325911, Achn196451, Achn371281, Achn083211, Achn089991,
Achn276581, Achn063291, Achn069341, Achn279911, Achn321541, Achn127381, Achn078421, Achn029621, Achn199231, Achn282351, Achn083311, Achn254821, Achn049891, Achn377521, Achn173081, Achn098331, Achn365161, Achn314011, Achn166991, Achn073041, Achn215931, Achn044411, Achn179581, Achn239071, Achn239571,
Achn379591, Achn119791, Achn071621, Achn309761, Achn125581, Achn242871, Achn125991, Achn018551, Achn375621, Achn257491, Achn175441, Achn320701, Achn202021, Achn271471, Achn328041, Achn133501, Achn156301, Achn036811, Achn235561, Achn219321, Achn234221, Achn026861, Achn018441, Achn259621, Achn004021,
Achn036371, Achn087711, Achn014591, Achn303091, Achn023331, Achn211781, Achn159651, Achn336721, Achn022341, Achn092141, Achn180091, Achn198641, Achn198851, Achn074171, Achn385121, Achn042041, Achn244591, Achn218561, Achn322821, Achn294671, Achn128921, Achn250381, Achn073481, Achn026101, Achn232471,
Achn204091, Achn385031, Achn372651, Achn282801, Achn027431, Achn038891, Achn372001, Achn024141, Achn200591, Achn366181, Achn227671, Achn230391, Achn376801, Achn368611, Achn266551, Achn237921, Achn168071, Achn274261, Achn366981, Achn386461, Achn081161, Achn186691, Achn191511, Achn113181, Achn284101,
Achn365501, Achn370171, Achn090101, Achn135601, Achn232801, Achn305681, Achn090041, Achn107151, Achn329341, Achn060521, Achn093071, Achn369211, Achn293651, Achn333611, Achn183351, Achn088211, Achn147091, Achn390691, Achn013901, Achn302001, Achn306551, Achn152291, Achn281891, Achn069851, Achn215571,
Achn162701, Achn251251, Achn055511, Achn120781, Achn081371, Achn051951, Achn196121, Achn159251, Achn339551, Achn021191, Achn330081, Achn240311, Achn354451, Achn093431, Achn034441, Achn356041, Achn303121, Achn054811, Achn023661, Achn079201, Achn338941, Achn044471, Achn209231, Achn029221, Achn142911,
Achn352771, Achn184591, Achn353391, Achn383391, Achn038511, Achn252441, Achn231101, Achn383541, Achn168471, Achn268231, Achn303051, Achn108701, Achn218741, Achn355741, Achn305531, Achn187161, Achn209411, Achn278011, Achn224571, Achn253051, Achn234431, Achn324061, Achn133771, Achn349061, Achn138901,
Achn363691, Achn353411, Achn082371, Achn214241, Achn304881, Achn069041, Achn341061, Achn188721, Achn186681, Achn329701, Achn293731, Achn287651, Achn341391, Achn270651, Achn198881, Achn258071, Achn268251, Achn384781, Achn257991, Achn204781, Achn262641, Achn056541, Achn204271, Achn054671, Achn075461,
Achn041981, Achn188621, Achn212771, Achn191531, Achn133991, Achn125371, Achn063711, Achn087481, Achn200171, Achn270931, Achn157301, Achn368801, Achn384311, Achn279541, Achn280001, Achn366151, Achn221151, Achn123821, Achn309821, Achn024311, Achn187881, Achn114291, Achn050451, Achn109031, Achn303901,
Achn347441, Achn186701, Achn266591, Achn159031, Achn037041, Achn014241, Achn219201, Achn052921, Achn322521, Achn039691, Achn134631, Achn281091, Achn302201, Achn140731, Achn012571, Achn238311, Achn043711, Achn262741, Achn189611, Achn357851, Achn298741, Achn248311, Achn082991, Achn228691, Achn038851,
Achn303421, Achn200911, Achn043501, Achn079481, Achn352051, Achn237111, Achn330681, Achn342771, Achn001951, Achn230781, Achn052761, Achn163421, Achn241091, Achn050631, Achn044001, Achn175321, Achn171801, Achn107671, Achn266391, Achn175621, Achn118181, Achn158251, Achn290001, Achn374911, Achn155451,
Achn180621, Achn153271, Achn275111, Achn251431, Achn162091, Achn252831, Achn120361, Achn188991, Achn390451, Achn198951, Achn309361, Achn024151, Achn011411, Achn276671, Achn108201, Achn148831, Achn277041, Achn001661, Achn127241, Achn175101, Achn365791, Achn249701, Achn348031, Achn060591, Achn061781,
Achn112551, Achn089901, Achn085881, Achn104701, Achn161621, Achn090401, Achn099691, Achn015231, Achn074291, Achn037601, Achn110581, Achn252931, Achn381141, Achn211221, Achn225321, Achn318981, Achn032701, Achn298701, Achn019291, Achn170331, Achn323201, Achn052861, Achn090291, Achn165531, Achn223661,
Achn014121, Achn350221, Achn081301, Achn220351, Achn138701, Achn257301, Achn197051, Achn197461, Achn205731, Achn272861, Achn157551, Achn050231, Achn333661, Achn134561, Achn047081, Achn085011, Achn043731, Achn060661, Achn170101, Achn138081, Achn212231, Achn011171, Achn259201, Achn265911, Achn069131,
Achn133681, Achn086081, Achn018801, Achn106221, Achn048091, Achn358811, Achn105221, Achn333031, Achn360121, Achn344031, Achn363881, Achn219151, Achn283571, Achn175341, Achn019061, Achn043311, Achn284291, Achn370711, Achn347371, Achn279771, Achn284211, Achn164691, Achn013301, Achn084181, Achn151561,
Achn099581, Achn369831, Achn305021, Achn160081, Achn161011, Achn233641, Achn217441, Achn306971, Achn230771, Achn266821, Achn296381, Achn301721, Achn105791, Achn093251, Achn265751, Achn230411, Achn331221, Achn128151, Achn233471, Achn315891, Achn246131, Achn050681, Achn019281, Achn142271, Achn211431,
Achn348091, Achn054781, Achn035981, Achn259631, Achn078301, Achn387251, Achn324691, Achn219871, Achn343631, Achn297431, Achn239751, Achn276901, Achn089531, Achn097681, Achn025721, Achn164781, Achn199901, Achn386271, Achn031591, Achn195921, Achn168921, Achn336091, Achn219761, Achn134461, Achn146481,
Achn069321, Achn158651, Achn238601, Achn256771, Achn129591, Achn102101, Achn390241, Achn336441, Achn237491, Achn250651, Achn147771, Achn213021, Achn215121, Achn310051, Achn139521, Achn347361, Achn357961, Achn147821, Achn233481, Achn176461, Achn251781, Achn153001, Achn305401, Achn312141, Achn244951,
Achn038791, Achn061581, Achn292141, Achn111851, Achn181591, Achn333651, Achn253871, Achn198121, Achn185631, Achn125531, Achn325901, Achn368141, Achn353961, Achn205481, Achn046271, Achn219851, Achn019431, Achn176801, Achn311641, Achn113381, Achn057921, Achn072441, Achn091841, Achn340701, Achn028031,
Achn347411, Achn309411, Achn375801, Achn319971, Achn075881, Achn252521, Achn175641, Achn326291, Achn013031, Achn193581, Achn353531, Achn351131, Achn347601, Achn136531, Achn058911, Achn020511, Achn356331, Achn361771, Achn347621, Achn123271, Achn103351, Achn163611, Achn104531, Achn241041, Achn019241,
Achn209961, Achn346301, Achn100191, Achn336131, Achn330011, Achn178661, Achn041131, Achn247161, Achn370071, Achn291291, Achn334511, Achn195821, Achn194201, Achn033101, Achn052441, Achn113001, Achn038071, Achn314051, Achn095511, Achn358751, Achn014931, Achn317371, Achn121941, Achn023891, Achn207551,
Achn099951, Achn059991, Achn031451, Achn241141, Achn183321, Achn140781, Achn286951, Achn341931, Achn234011, Achn093821, Achn310561, Achn109381, Achn213141, Achn380841, Achn364871, Achn049291, Achn363551, Achn185541, Achn297591, Achn145031, Achn345781, Achn353601, Achn160741, Achn014461, Achn293201,
Achn187351, Achn348511, Achn172581, Achn106461, Achn011881, Achn224031, Achn112121, Achn129771, Achn192761, Achn390101, Achn006201, Achn299881, Achn031911, Achn106081, Achn004621, Achn252981, Achn370341, Achn152951, Achn214191, Achn231581, Achn060751, Achn361571, Achn056421, Achn132231, Achn248721,
Achn318191, Achn149071, Achn298551, Achn248391, Achn298341, Achn264601, Achn199891, Achn364861, Achn216161, Achn275981, Achn041011, Achn315721, Achn334851, Achn168741, Achn175251, Achn062481, Achn058191, Achn119471, Achn058441, Achn057661, Achn152671, Achn115401, Achn147911, Achn322051, Achn201221,
Achn151441, Achn385541, Achn274151, Achn106861, Achn283971, Achn034261, Achn088951, Achn219921, Achn327171, Achn258061, Achn166391, Achn286981, Achn220031, Achn302451, Achn389651, Achn197671, Achn011821, Achn377851, Achn284861, Achn241521, Achn016361, Achn205671, Achn119041, Achn146141, Achn384981,
Achn092811, Achn135661, Achn024071, Achn196231, Achn203961, Achn384381, Achn137571, Achn112151, Achn320581, Achn087531, Achn135461, Achn371511, Achn219181, Achn152831, Achn142821, Achn293261, Achn382791, Achn156001, Achn210671, Achn227961, Achn287731, Achn359521, Achn378601, Achn078101, Achn230311,
Achn144231, Achn007601, Achn102371, Achn106491, Achn182951, Achn053131, Achn097811, Achn330151, Achn056791, Achn013111, Achn209691, Achn195261, Achn369881, Achn176171, Achn069171, Achn197881, Achn153721, Achn123331, Achn138441, Achn346071, Achn036641, Achn073781, Achn112511, Achn149431, Achn239521,
Achn102051, Achn168251, Achn149571, Achn283551, Achn082141, Achn013001, Achn023541, Achn334101, Achn135551, Achn070471, Achn267781, Achn214851, Achn291641, Achn375321, Achn348331, Achn229061, Achn014661, Achn148961, Achn034351, Achn039641, Achn349501, Achn245951, Achn180721, Achn135891, Achn248161,
Achn282171, Achn296081, Achn224081, Achn101151, Achn191501, Achn358711, Achn019261, Achn074641, Achn174301, Achn136421, Achn135561, Achn080811, Achn218011, Achn333231, Achn060981, Achn194181, Achn374501, Achn080921, Achn238071, Achn066141, Achn061791, Achn111501, Achn021861, Achn137361, Achn024231,
Achn287441, Achn150171, Achn181571, Achn070061, Achn363311, Achn231831, Achn322261, Achn122621, Achn173591, Achn386591, Achn311311, Achn220181, Achn044381, Achn209731, Achn297691, Achn336171, Achn268571, Achn323011, Achn261051, Achn086331, Achn322761, Achn081201, Achn316521, Achn300691, Achn129011,
Achn118481, Achn268751, Achn167311, Achn094011, Achn139291, Achn263401, Achn045361, Achn365951, Achn291531, Achn147851, Achn377741, Achn108531, Achn069261, Achn223541, Achn355491, Achn177631, Achn238331, Achn282771, Achn367861, Achn281411, Achn039741, Achn301761, Achn348241, Achn062521, Achn324141,
Achn294271, Achn192791, Achn343281, Achn122801, Achn040931, Achn104801, Achn100781, Achn360951, Achn072211, Achn144251, Achn230831, Achn185081, Achn269001, Achn173541, Achn011851, Achn324211, Achn010181, Achn335241, Achn061981, Achn009381, Achn092711, Achn289091, Achn361601, Achn256721, Achn055521,
Achn102551, Achn206641, Achn256791, Achn108021, Achn323681, Achn067321, Achn037271, Achn390921, Achn295591, Achn198871, Achn166551, Achn048841, Achn121161, Achn347141, Achn110311, Achn141581, Achn375101, Achn297331, Achn236091, Achn314811, Achn241951, Achn308481, Achn014411, Achn102011, Achn231751,
Achn046961, Achn026031, Achn192291, Achn044561, Achn199981, Achn350291, Achn384971, Achn212951, Achn157561, Achn079621, Achn024961, Achn016561, Achn017301, Achn027481, Achn008331, Achn061711, Achn292251, Achn133001, Achn171871, Achn386651, Achn137681, Achn137581, Achn222111, Achn297221, Achn150051
